A KEGG organism pathway
Organism: Cyanistes caeruleus (blue tit) (Eukaryotes > Animals > Birds > Passeriformes)
Genes are placed on KEGG's reference pathway by orthology. The organism may not use every step.

Reactions:
- Phosphatidylcholine <=> Arachidonate. Phosphatidylcholine + H2O <=> 1-Acyl-sn-glycero-3-phosphocholine + Arachidonate (R01317, EC 3.1.1.4). Catalysed by secretory phospholipase A2: PLA2G1B (111936596), PLA2G12A (111927777), PLA2G10 (111936259), PLA2G12B (111931457), PROCA1 (111937947), 111938461, 111938462, 111938524, 111939398; phospholipase B1, membrane-associated: PLB1 (111927632); cytosolic phospholipase A2: PLA2G4A (111932478), 111930078, 111930079, PLA2G4F (111930080), 111930225, 111930226, 111930228, 111930229, 111930230; calcium-independent phospholipase A2: PLA2G6 (111931233).
- Arachidonate => Prostaglandin G2. Arachidonate + 2 Oxygen <=> Prostaglandin G2 (R01590, EC 1.14.99.1). Catalysed by prostaglandin-endoperoxide synthase 1: PTGS1 (111937099); prostaglandin-endoperoxide synthase 2: PTGS2 (111932522).
- Prostaglandin G2 => Prostaglandin H2. Prostaglandin H2 + Acceptor + H2O <=> Prostaglandin G2 + Reduced acceptor (R00073, EC 1.14.99.1). Catalysed by prostaglandin-endoperoxide synthase 1: PTGS1; prostaglandin-endoperoxide synthase 2: PTGS2.
- Prostaglandin F2alpha => 15-Keto-prostaglandin F2alpha. Prostaglandin F2alpha + NAD+ <=> 15-Keto-prostaglandin F2alpha + NADH + H+ (R02683, EC 1.1.1.141). Catalysed by 15-hydroxyprostaglandin dehydrogenase (NAD): HPGD (111927925), 111928519.
- Prostaglandin H2 <=> Prostaglandin E2 (R02265, EC 5.3.99.3). Catalysed by microsomal prostaglandin-E synthase 2: PTGES2 (111944650); microsomal prostaglandin-E synthase 1: PTGES (111936994); cytosolic prostaglandin-E synthase: PTGES3 (111940580).
- Prostaglandin E2 => (5Z,13E)-11alpha-Hydroxy-9,15-dioxoprost-5,13-dienoate. Prostaglandin E2 + NAD+ <=> (5Z,13E)-11alpha-Hydroxy-9,15-dioxoprost-5,13-dienoate + NADH + H+ (R02580, EC 1.1.1.141). Catalysed by 15-hydroxyprostaglandin dehydrogenase (NAD): HPGD, 111928519.
- (5Z,13E)-11alpha-Hydroxy-9,15-dioxoprost-5,13-dienoate => (5Z)-11alpha-Hydroxy-9,15-dioxoprostanoate. (5Z)-11alpha-Hydroxy-9,15-dioxoprostanoate + NAD+ <=> (5Z,13E)-11alpha-Hydroxy-9,15-dioxoprost-5,13-dienoate + NADH + H+ (R04556, EC 1.3.1.48). Catalysed by prostaglandin reductase 3: PTGR3 (111925254); prostaglandin reductase 1: PTGR1 (111941254); prostaglandin reductase 2: PTGR2 (111930247).
- (5Z,13E)-11alpha-Hydroxy-9,15-dioxoprost-5,13-dienoate => (5Z)-11alpha-Hydroxy-9,15-dioxoprostanoate. (5Z)-11alpha-Hydroxy-9,15-dioxoprostanoate + NADP+ <=> (5Z,13E)-11alpha-Hydroxy-9,15-dioxoprost-5,13-dienoate + NADPH + H+ (R04557, EC 1.3.1.48). Catalysed by prostaglandin reductase 3: PTGR3; prostaglandin reductase 1: PTGR1; prostaglandin reductase 2: PTGR2.
- Prostaglandin E2 => Prostaglandin F2alpha. Prostaglandin F2alpha + NADP+ <=> Prostaglandin E2 + NADPH + H+ (R02581, EC 1.1.1.184, 1.1.1.189). Catalysed by carbonyl reductase 1: 111928724.
- Prostaglandin H2 <=> Prostaglandin D2 (R02266, EC 5.3.99.2). Catalysed by prostaglandin-H2 D-isomerase: 111936898; prostaglandin-H2 D-isomerase / glutathione transferase: HPGDS (111928487).
- Prostaglandin H2 <=> Thromboxane A2 (R02268, EC 5.3.99.5). Catalysed by thromboxane-A synthase: TBXAS1 (111931337).
- 15(S)-HPETE => (15S)-15-Hydroxy-5,8,11-cis-13-trans-eicosatetraenoate. 2 Glutathione + 15(S)-HPETE <=> Glutathione disulfide + (15S)-15-Hydroxy-5,8,11-cis-13-trans-eicosatetraenoate + H2O (R07035, EC 1.11.1.12). Catalysed by phospholipid-hydroperoxide glutathione peroxidase: GPX4 (111940246).
- 15(S)-HPETE <=> 15H-11,12-EETA (R07042, EC 1.14.14.1). Catalysed by cytochrome P450 family 2 subfamily C: 111937179, 111931097; cytochrome P450 family 2 subfamily J: 111932994, CYP2J2 (111932992).
- 15H-11,12-EETA => 11,12,15-THETA. 15H-11,12-EETA + H2O <=> 11,12,15-THETA (R07044, EC 1.14.14.1). Catalysed by cytochrome P450 family 2 subfamily J: 111932994, CYP2J2.
- 15(S)-HPETE <=> 11H-14,15-EETA (R07043, EC 1.14.14.1). Catalysed by cytochrome P450 family 2 subfamily C: 111937179, 111931097; cytochrome P450 family 2 subfamily J: 111932994, CYP2J2.
- 11H-14,15-EETA => 11,14,15-THETA. 11H-14,15-EETA + H2O <=> 11,14,15-THETA (R07045, EC 1.14.14.1). Catalysed by cytochrome P450 family 2 subfamily J: 111932994, CYP2J2.
- Arachidonate => 5(S)-HPETE. Arachidonate + Oxygen <=> 5(S)-HPETE (R01595, EC 1.13.11.34). Catalysed by arachidonate 5-lipoxygenase: ALOX5 (111931122).
- 5(S)-HPETE => Leukotriene A4. 5(S)-HPETE <=> Leukotriene A4 + H2O (R03058, EC 1.13.11.34). Catalysed by arachidonate 5-lipoxygenase: ALOX5.
- Leukotriene A4 => Leukotriene B4. Leukotriene A4 + H2O <=> Leukotriene B4 (R03057, EC 3.3.2.6). Catalysed by leukotriene-A4 hydrolase: LTA4H (111931089).
- Leukotriene B4 => 12-Keto-leukotriene B4. Leukotriene B4 + NAD+ <=> 12-Keto-leukotriene B4 + H+ + NADH (R03863, EC 1.3.1.48). Catalysed by prostaglandin reductase 3: PTGR3; prostaglandin reductase 1: PTGR1; prostaglandin reductase 2: PTGR2.
- Leukotriene B4 => 12-Keto-leukotriene B4. Leukotriene B4 + NADP+ <=> 12-Keto-leukotriene B4 + H+ + NADPH (R03864, EC 1.3.1.48). Catalysed by prostaglandin reductase 3: PTGR3; prostaglandin reductase 1: PTGR1; prostaglandin reductase 2: PTGR2.
- Leukotriene A4 => Leukotriene C4. Leukotriene A4 + Glutathione <=> Leukotriene C4 (R03059, EC 4.4.1.20). Catalysed by leukotriene-C4 synthase: 111935555, 111935558.
- Leukotriene C4 => Leukotriene D4. Leukotriene C4 + H2O <=> Leukotriene D4 + L-Glutamate (R09875, EC 3.4.19.14). Catalysed by gamma-glutamyltranspeptidase / glutathione hydrolase / leukotriene-C4 hydrolase: GGT1 (111936637), GGT5 (111936639).
- 5(S)-HPETE => 5(S)-HETE. 2 Glutathione + 5(S)-HPETE <=> Glutathione disulfide + 5(S)-HETE + H2O (R07034, EC 1.11.1.12). Catalysed by phospholipid-hydroperoxide glutathione peroxidase: GPX4.
- 12(S)-HPETE <=> Hepoxilin A3 (R07039, EC 5.4.4.7). Catalysed by hydroperoxy icosatetraenoate dehydratase/isomerase: 111942155.
- 12(S)-HPETE <=> Hepoxilin B3 (R07040, EC 5.4.4.7). Catalysed by hydroperoxy icosatetraenoate dehydratase/isomerase: 111942155.
- 12(S)-HPETE => 12(S)-HETE. 2 Glutathione + 12(S)-HPETE <=> Glutathione disulfide + 12(S)-HETE + H2O (R13043, EC 1.11.1.12). Catalysed by phospholipid-hydroperoxide glutathione peroxidase: GPX4.
- 12(S)-HPETE => 12-OxoETE. 12(S)-HPETE <=> 12-OxoETE + H2O (R13045, EC 4.2.1.152). Catalysed by hydroperoxy icosatetraenoate dehydratase/isomerase: 111942155.
- 12(R)-HPETE => 12-OxoETE. 12(R)-HPETE <=> 12-OxoETE + H2O (R13044, EC 4.2.1.152). Catalysed by hydroperoxy icosatetraenoate dehydratase/isomerase: 111942155.
- Arachidonate => 20-HETE. Arachidonate + [Reduced NADPH---hemoprotein reductase] + Oxygen <=> 20-HETE + [Oxidized NADPH---hemoprotein reductase] + H2O (R07041, EC 1.14.14.80). Catalysed by long-chain fatty acid omega-monooxygenase: CYP2U1 (111928332).
- Arachidonate => 19(S)-HETE. Arachidonate + [Reduced NADPH---hemoprotein reductase] + Oxygen <=> 19(S)-HETE + [Oxidized NADPH---hemoprotein reductase] + H2O (R07046, EC 1.14.14.1, 1.14.14.80). Catalysed by cytochrome P450 family 2 subfamily J: 111932994, CYP2J2; long-chain fatty acid omega-monooxygenase: CYP2U1.
- Arachidonate => 14,15-EET. Arachidonate + Oxygen + NADPH + H+ <=> 14,15-EET + NADP+ + H2O (R07048, EC 1.14.14.1). Catalysed by cytochrome P450 family 2 subfamily C: 111937179, 111931097; cytochrome P450 family 2 subfamily J: 111932994, CYP2J2.
- 14,15-EET => 14,15-DHET. 14,15-EET + H2O <=> 14,15-DHET (R07108, EC 3.3.2.10). Catalysed by soluble epoxide hydrolase / lipid-phosphate phosphatase: EPHX2 (111927478).
- Arachidonate => 11,12-EET. Arachidonate + Oxygen + NADPH + H+ <=> 11,12-EET + NADP+ + H2O (R07050, EC 1.14.14.1). Catalysed by cytochrome P450 family 2 subfamily C: 111937179, 111931097; cytochrome P450 family 2 subfamily J: 111932994, CYP2J2.
- 11,12-EET => 11,12-DHET. 11,12-EET + H2O <=> 11,12-DHET (R07109, EC 3.3.2.10). Catalysed by soluble epoxide hydrolase / lipid-phosphate phosphatase: EPHX2.
- Arachidonate => 8,9-EET. Arachidonate + Oxygen + NADPH + H+ <=> 8,9-EET + NADP+ + H2O (R07051, EC 1.14.14.1). Catalysed by cytochrome P450 family 2 subfamily C: 111937179, 111931097; cytochrome P450 family 2 subfamily J: 111932994, CYP2J2.
- 8,9-EET => 8,9-DHET. 8,9-EET + H2O <=> 8,9-DHET (R07110, EC 3.3.2.10). Catalysed by soluble epoxide hydrolase / lipid-phosphate phosphatase: EPHX2.
- Arachidonate => 5,6-EET. Arachidonate + Oxygen + NADPH + H+ <=> 5,6-EET + NADP+ + H2O (R07052, EC 1.14.14.1). Catalysed by cytochrome P450 family 2 subfamily C: 111937179, 111931097; cytochrome P450 family 2 subfamily J: 111932994, CYP2J2.
- 5,6-EET => 5,6-DHET. 5,6-EET + H2O <=> 5,6-DHET (R07111, EC 3.3.2.10). Catalysed by soluble epoxide hydrolase / lipid-phosphate phosphatase: EPHX2.
- Arachidonate => 16(R)-HETE. Arachidonate + Oxygen + NADPH + H+ <=> 16(R)-HETE + NADP+ + H2O (R07054, EC 1.14.14.1). Catalysed by cytochrome P450 family 2 subfamily C: 111937179, 111931097.

The pathway described above: Arachidonic acid metabolism - Cyanistes caeruleus (blue tit)
KEGG pathway ccae00590
Class: Metabolism > Lipid metabolism
